# IL17B
Organism: Callithrix jacchus

Receptors in cell-cell communication lists:
IL17RB: listed by ConnectomeDB2025; inferred from the human pair; PMID 10749887